Pathway: Valine, leucine and isoleucine biosynthesis - Ignicoccus pacificus
KEGG pathway ipc00290
Organism: Ignicoccus pacificus (Prokaryotes > Archaea > Thermoproteota > Ignicoccus)
Derived from the reference map by orthology, which does not show that the pathway is active here.
Class: Metabolism > Amino acid metabolism

## Leucine biosynthesis, 2-oxoisovalerate => 2-oxoisocaproate (module M00432, complete in this genome)
(1) 3-Methyl-2-oxobutanoic acid + Acetyl-CoA => alpha-Isopropylmalate. alpha-Isopropylmalate + CoA <=> Acetyl-CoA + 3-Methyl-2-oxobutanoic acid + H2O (R01213, EC 2.3.3.13). Catalysed by 2-isopropylmalate synthase: IPA_01420, IPA_05665, IPA_07320.
(2) alpha-Isopropylmalate <=> (2R,3S)-3-Isopropylmalate. alpha-Isopropylmalate <=> 2-Isopropylmaleate + H2O (R03968, EC 4.2.1.33). Catalysed by 3-isopropylmalate/(R)-2-methylmalate dehydratase large subunit: IPA_04130, IPA_05015; 3-isopropylmalate/(R)-2-methylmalate dehydratase small subunit: IPA_05580, IPA_06485. Then: (2R,3S)-3-Isopropylmalate <=> 2-Isopropylmaleate + H2O (R04001, EC 4.2.1.33). Catalysed by 3-isopropylmalate/(R)-2-methylmalate dehydratase large subunit: IPA_04130, IPA_05015; 3-isopropylmalate/(R)-2-methylmalate dehydratase small subunit: IPA_05580, IPA_06485.
(3) (2R,3S)-3-Isopropylmalate => 4-Methyl-2-oxopentanoate. (2R,3S)-3-Isopropylmalate + NAD+ <=> (2S)-2-Isopropyl-3-oxosuccinate + NADH + H+ (R04426, EC 1.1.1.85). Catalysed by 3-isopropylmalate dehydrogenase: IPA_01415. Then: 4-Methyl-2-oxopentanoate + CO2 <=> (2S)-2-Isopropyl-3-oxosuccinate (R01652). Non-enzymatic.

## Valine/isoleucine biosynthesis, pyruvate => valine / 2-oxobutanoate => isoleucine (module M00019, partly present)
(1) Pyruvate => (S)-2-Acetolactate. (S)-2-Acetolactate + CO2 <=> 2 Pyruvate (R00226, EC 2.2.1.6). Catalysed by acetolactate synthase I/II/III large subunit: IPA_00930; acetolactate synthase II small subunit: IPA_00935.
(2) (S)-2-Acetolactate <=> 3-Hydroxy-3-methyl-2-oxobutanoic acid (R05071, EC 1.1.1.86). Catalysed by ketol-acid reductoisomerase: IPA_03895.
(3) 3-Hydroxy-3-methyl-2-oxobutanoic acid <=> (R)-2,3-Dihydroxy-3-methylbutanoate. (R)-2,3-Dihydroxy-3-methylbutanoate + NADP+ <=> 3-Hydroxy-3-methyl-2-oxobutanoic acid + NADPH + H+ (R04440, EC 1.1.1.86). Catalysed by ketol-acid reductoisomerase: IPA_03895.
  Alternative to steps 2-3: (S)-2-Acetolactate => (R)-2,3-Dihydroxy-3-methylbutanoate. (R)-2,3-Dihydroxy-3-methylbutanoate + NADP+ <=> (S)-2-Acetolactate + NADPH + H+ (R04439, EC 1.1.1.86). Catalysed by ketol-acid reductoisomerase: IPA_03895.
(4) (R)-2,3-Dihydroxy-3-methylbutanoate => 3-Methyl-2-oxobutanoic acid. (R)-2,3-Dihydroxy-3-methylbutanoate <=> 3-Methyl-2-oxobutanoic acid + H2O (R04441, EC 4.2.1.9). Catalysed by dihydroxy-acid dehydratase: IPA_00480.
(5) 3-Methyl-2-oxobutanoic acid => L-Valine. Reaction R01214. No gene is listed for this step.
(6) New starting compound: 2-Oxobutanoate => (S)-2-Aceto-2-hydroxybutanoate. Pyruvate + 2-Oxobutanoate <=> (S)-2-Aceto-2-hydroxybutanoate + CO2 (R08648, EC 2.2.1.6). Catalysed by acetolactate synthase I/II/III large subunit: IPA_00930; acetolactate synthase II small subunit: IPA_00935.
(7) (S)-2-Aceto-2-hydroxybutanoate <=> (R)-3-Hydroxy-3-methyl-2-oxopentanoate (R05069, EC 1.1.1.86). Catalysed by ketol-acid reductoisomerase: IPA_03895.
(8) (R)-3-Hydroxy-3-methyl-2-oxopentanoate <=> (R)-2,3-Dihydroxy-3-methylpentanoate. (R)-2,3-Dihydroxy-3-methylpentanoate + NADP+ <=> (R)-3-Hydroxy-3-methyl-2-oxopentanoate + NADPH + H+ (R05068, EC 1.1.1.86). Catalysed by ketol-acid reductoisomerase: IPA_03895.
(9) (R)-2,3-Dihydroxy-3-methylpentanoate => (S)-3-Methyl-2-oxopentanoic acid. (R)-2,3-Dihydroxy-3-methylpentanoate <=> (S)-3-Methyl-2-oxopentanoic acid + H2O (R05070, EC 4.2.1.9). Catalysed by dihydroxy-acid dehydratase: IPA_00480.
(10) (S)-3-Methyl-2-oxopentanoic acid => L-Isoleucine. Reaction R02199. No gene is listed for this step.

## Isoleucine biosynthesis, pyruvate => 2-oxobutanoate (module M00535, partly present)
(1) Pyruvate => (R)-2-Methylmalate. Reaction R07399. No gene is listed for this step.
(2) (R)-2-Methylmalate => 2-Methylmaleate. (R)-2-Methylmalate <=> 2-Methylmaleate + H2O (R03896, EC 4.2.1.35). Catalysed by 3-isopropylmalate/(R)-2-methylmalate dehydratase large subunit: IPA_04130, IPA_05015; 3-isopropylmalate/(R)-2-methylmalate dehydratase small subunit: IPA_05580, IPA_06485.
(3) 2-Methylmaleate => D-erythro-3-Methylmalate. 2-Methylmaleate + H2O <=> D-erythro-3-Methylmalate (R03898, EC 4.2.1.35). Catalysed by 3-isopropylmalate/(R)-2-methylmalate dehydratase large subunit: IPA_04130, IPA_05015; 3-isopropylmalate/(R)-2-methylmalate dehydratase small subunit: IPA_05580, IPA_06485.
(4) D-erythro-3-Methylmalate => 2-Oxobutanoate. 2-Oxobutanoate + CO2 + NADH + H+ <=> D-erythro-3-Methylmalate + NAD+ (R00994, EC 1.1.1.85). Catalysed by 3-isopropylmalate dehydrogenase: IPA_01415.

## Modules complete in this genome
  Leucine biosynthesis, 2-oxoisovalerate => 2-oxoisocaproate (M00432)
